MapMan bin: Phytohormone action > gibberellin > perception and signal transduction > receptor protein (GID1)
Species: Miscanthus sinensis
Database: MapMan bin assignment (PLAZA 5.0)
Identifier: 11.6.2.1
Parent bin: Phytohormone action > gibberellin > perception and signal transduction

Genes assigned to this bin (2):
- Misin16G137600
- Misin17G137800
